Adenosylcobalamin biosynthesis in Nakamurella alba

Class: Cofactor biosynthesis. Proteins placed by automatic annotation (unreviewed entries).

Sub-pathway: cob(II)yrinate a,c-diamide from precorrin-2 (aerobic route)
Step 9 of 10: hydrogenobyrinic acid a,c-diamide synthase (glutamine-hydrolyzing) (EC 6.3.5.9). Genes: cobB (GIS00_03785, A0A7K1FG35)
  hydrogenobyrinate + 2 L-glutamine + 2 ATP + 2 H2O = hydrogenobyrinate a,c-diamide + 2 L-glutamate + 2 ADP + 2 phosphate + 2 H(+) [RHEA:12544]

Sub-pathway: adenosylcobalamin from cob(II)yrinate a,c-diamide
Step 2 of 7: corrinoid adenosyltransferase (EC 2.5.1.17). Genes: GIS00_06825 (A0A7K1FHQ1)
  2 cob(II)yrinate a,c diamide + reduced [electron-transfer flavoprotein] + 2 ATP = 2 adenosylcob(III)yrinate a,c-diamide + 2 triphosphate + oxidized [electron-transfer flavoprotein] + 3 H(+) [RHEA:11528]
  2 cob(II)alamin + reduced [electron-transfer flavoprotein] + 2 ATP = 2 adenosylcob(III)alamin + 2 triphosphate + oxidized [electron-transfer flavoprotein] + 3 H(+) [RHEA:28671]
Step 5 of 7: adenosylcobinamide-phosphate guanylyltransferase (EC 2.7.7.62); adenosylcobinamide kinase (EC 2.7.1.156). Genes: cobU (GIS00_03820, A0A7K1FJN5)
  adenosylcob(III)inamide phosphate + GTP + H(+) = adenosylcob(III)inamide-GDP + diphosphate [RHEA:22712]
  adenosylcob(III)inamide + GTP = adenosylcob(III)inamide phosphate + GDP + H(+) [RHEA:15765]
  adenosylcob(III)inamide + ATP = adenosylcob(III)inamide phosphate + ADP + H(+) [RHEA:15769]
Step 7 of 7: adenosylcobinamide-GDP ribazoletransferase (EC 2.7.8.26). Genes: cobS (GIS00_03815, A0A7K1FII5)
  alpha-ribazole + adenosylcob(III)inamide-GDP = adenosylcob(III)alamin + GMP + H(+) [RHEA:16049]
  alpha-ribazole 5'-phosphate + adenosylcob(III)inamide-GDP = adenosylcob(III)alamin 5'-phosphate + GMP + H(+) [RHEA:23560]

Not placed at a step:
Other members. Genes: GIS00_03755 (A0A7K1FG23), cobQ (GIS00_03735, A0A7K1FG25), GIS00_03760 (A0A7K1FG30), cobD (GIS00_03825, A0A7K1FG34), GIS00_03830 (A0A7K1FG89), cobM (GIS00_03765, A0A7K1FIH4), cbiE (GIS00_03770, A0A7K1FJM3)
